Inorganic nutrients metabolism

Organism: Setaria viridis
Source: Plant Reactome R-SVI-5368291; GO: metabolic process (GO:0008152)

Inferred computationally, by protein orthology, from the curated rice pathway; names of forms and residue numbers follow that pathway's proteins.

Part of: Metabolism and regulation
Child pathways:
- Ammonia assimilation cycle
- Cyanate degradation
- Nitrate assimilation
- Sulfate activation for sulfonation
- Thiosulfate disproportionation III (rhodanese)
- Response to iron deficiency

Genes (sub-pathways included) (35): LOC117834768, LOC117835953, LOC117837154, LOC117838069, LOC117838119, LOC117839581, LOC117840214, LOC117840352, LOC117840799, LOC117843618, LOC117843736, LOC117844272, LOC117844590, LOC117845318, LOC117845608, LOC117846975, LOC117847851, LOC117850814, LOC117855174, LOC117855533, LOC117857290, LOC117857834, LOC117859651, LOC117859923, LOC117860413, LOC117861149, LOC117861268, LOC117862786, LOC117863058, LOC117864581, LOC117864997, LOC117865424, LOC117866392, SEVIR_5G247800v2, SEVIR_5G247900v2